Pathway: Proteasome - Brassica oleracea (wild cabbage)
KEGG pathway boe03050
Organism: Brassica oleracea (wild cabbage) (Eukaryotes > Plants > Eudicots > Mustard family)
Derived from the reference map by orthology, which does not show that the pathway is active here.
Class: Genetic Information Processing > Folding, sorting and degradation

## Genes
106307701: proteasome subunit alpha type-1-B [K02725; EC 3.4.25.1]
106312910: proteasome subunit alpha type-1-A [K02725; EC 3.4.25.1]
106324095: proteasome subunit alpha type-1-A-like [K02725; EC 3.4.25.1]
106336834: proteasome subunit alpha type-1-A-like [K02725; EC 3.4.25.1]
106298474: proteasome subunit alpha type-2-A-like [K02726; EC 3.4.25.1]
106301093: proteasome subunit alpha type-2-A-like [K02726; EC 3.4.25.1]
106324735: proteasome subunit alpha type-2-A [K02726; EC 3.4.25.1]
106337490: proteasome subunit alpha type-3 [K02727; EC 3.4.25.1]
106339376: proteasome subunit alpha type-3 [K02727; EC 3.4.25.1]
106292683: LOW QUALITY PROTEIN: proteasome subunit alpha type-4-A [K02728; EC 3.4.25.1]
106296597: proteasome subunit alpha type-4-A [K02728; EC 3.4.25.1]
106321394: proteasome subunit alpha type-4-A [K02728; EC 3.4.25.1]
106330335: proteasome subunit alpha type-4-A-like [K02728; EC 3.4.25.1]
106300243: proteasome subunit alpha type-5-A-like [K02729; EC 3.4.25.1]
106300475: proteasome subunit alpha type-5-A-like [K02729; EC 3.4.25.1]
106331422: proteasome subunit alpha type-5-A [K02729; EC 3.4.25.1]
106301278: proteasome subunit alpha type-6-B [K02730; EC 3.4.25.1]
106331448: proteasome subunit alpha type-6-B-like [K02730; EC 3.4.25.1]
106301928: proteasome subunit alpha type-7-A [K02731; EC 3.4.25.1]
106307482: proteasome subunit alpha type-7-A [K02731; EC 3.4.25.1]
106315808: proteasome subunit alpha type-7-B [K02731; EC 3.4.25.1]
106298283: proteasome subunit beta type-1-like [K02732; EC 3.4.25.1]
106307587: proteasome subunit beta type-1 [K02732; EC 3.4.25.1]
106326824: proteasome subunit beta type-1-like [K02732; EC 3.4.25.1]
106337002: proteasome subunit beta type-1-like [K02732; EC 3.4.25.1]
106339371: proteasome subunit beta type-1-like [K02732; EC 3.4.25.1]
106292612: proteasome subunit beta type-2-A [K02734; EC 3.4.25.1]
106296312: proteasome subunit beta type-2-A-like [K02734; EC 3.4.25.1]
106308124: proteasome subunit beta type-2-A-like [K02734; EC 3.4.25.1]
106313769: proteasome subunit beta type-2-A-like [K02734; EC 3.4.25.1]
106292744: proteasome subunit beta type-3-A [K02735; EC 3.4.25.1]
106303809: proteasome subunit beta type-3-A isoform X1 [K02735; EC 3.4.25.1]
106308990: proteasome subunit beta type-3-A-like [K02735; EC 3.4.25.1]
106309995: proteasome subunit beta type-3-A-like [K02735; EC 3.4.25.1]
106327526: proteasome subunit beta type-3-A isoform X1 [K02735; EC 3.4.25.1]
106344139: uncharacterized protein LOC106344139 isoform X1 [K02735; EC 3.4.25.1]
106315703: proteasome subunit beta type-4 [K02736; EC 3.4.25.1]
106339652: proteasome subunit beta type-4-like [K02736; EC 3.4.25.1]
106342054: proteasome subunit beta type-4-like [K02736; EC 3.4.25.1]
106308007: proteasome subunit beta type-5-B-like [K02737; EC 3.4.25.1]
106308446: proteasome subunit beta type-5-B [K02737; EC 3.4.25.1]
106343840: proteasome subunit beta type-5-B-like [K02737; EC 3.4.25.1]
106301390: proteasome subunit beta type-6-like [K02738; EC 3.4.25.1]
106331456: proteasome subunit beta type-6 [K02738; EC 3.4.25.1]
106342318: proteasome subunit beta type-6 [K02738; EC 3.4.25.1]
106305944: proteasome subunit beta type-7-A [K02739; EC 3.4.25.1]
106324689: proteasome subunit beta type-7-A-like [K02739; EC 3.4.25.1]
106306523: 26S proteasome non-ATPase regulatory subunit 2 homolog A [K03028]
106306730: 26S proteasome non-ATPase regulatory subunit 14 homolog [K03030]
106342345: 26S proteasome non-ATPase regulatory subunit 1 homolog A-like [K03032]
106316922: 26S proteasome non-ATPase regulatory subunit 7 homolog A-like [K03038]
106324664: 26S proteasome non-ATPase regulatory subunit 7 homolog A-like isoform X1 [K03038]
106327908: 26S protease regulatory subunit 6B homolog [K03063]
106336665: 26S protease regulatory subunit 10B homolog A [K03064]
106308960: 26S protease regulatory subunit 6A homolog [K03065]
106336252: 26S protease regulatory subunit 8 homolog A-like [K03066]
106327987: 26S proteasome regulatory subunit N13 [K06691]
106318080: 26S proteasome regulatory subunit N4 [K06693]
106334476: proteasome activator subunit 4 [K06699]
106298300: probable proteasome inhibitor [K06700]
106309124: probable proteasome inhibitor [K06700]
106298815: probable 26S proteasome complex subunit sem1-1 [K10881]
106327637: probable 26S proteasome complex subunit sem1-2 [K10881]
